Pathway: Ascorbate and aldarate metabolism - Microbacterium resistens
KEGG pathway mrn00053
Organism: Microbacterium resistens (Prokaryotes > Bacteria > Actinomycetota > Microbacterium)
The steps and any description are KEGG's general ones. This genome's genes are matched to them by orthology.
Class: Metabolism > Carbohydrate metabolism

## Reactions
* UDP-glucose => UDP-glucuronate. UDP-glucose + H2O + 2 NAD+ <=> UDP-glucuronate + 2 NADH + 2 H+ (R00286, EC 1.1.1.22). Catalysed by UDPglucose 6-dehydrogenase: K8F61_17490.
* Ascorbate => L-Ascorbate 6-phosphate. Protein N(pi)-phospho-L-histidine + Ascorbate <=> Protein histidine + L-Ascorbate 6-phosphate (R07671, EC 2.7.1.194). Catalysed by ascorbate PTS system EIIA or EIIAB component: K8F61_05585; ascorbate PTS system EIIB component: K8F61_05590; ascorbate PTS system EIIC component: K8F61_05595.
* L-Galactose => L-Galactono-1,4-lactone. L-Galactose + NAD+ <=> L-Galactono-1,4-lactone + NADH + H+ (R07675, EC 1.1.1.122). Catalysed by D-threo-aldose 1-dehydrogenase: K8F61_15555, K8F61_15650.
* D-Glucuronolactone <=> D-Glucarate. D-Glucuronolactone + NAD+ + 2 H2O <=> D-Glucarate + NADH + H+ (R02957, EC 1.2.1.3). Catalysed by aldehyde dehydrogenase (NAD+): K8F61_02860.
* 2,5-Dioxopentanoate <=> 2-Oxoglutarate. 2,5-Dioxopentanoate + NADP+ + H2O <=> 2-Oxoglutarate + NADPH + H+ (R00264, EC 1.2.1.3). Catalysed by aldehyde dehydrogenase (NAD+): K8F61_02860.
